EMBL GEMs Lactobacillus kimchicus JCM 15530: genome-scale metabolic model of Lactobacillus kimchicus JCM 15530
Built automatically with CarveMe from the RefSeq genome (Machado et al. 2018, PMID 30192979).

The model has 1318 reactions, 972 metabolites and 578 genes. Metabolites by compartment: cytosol 696, extracellular space 140, periplasm 136.
The model file names no subsystems; reactions are grouped by the subsystem or pathway that their identifiers have in BiGG, VMH, KEGG or MetaCyc, so a group may be only a fragment of its pathway.

Subsystems (reactions, genes):
- Exchange and demand reactions: 138, 0
- Glycerophospholipid metabolism: 117, 9
- Transport, Inner Membrane: 95, 34
- Cell Envelope Biosynthesis: 95, 27
- Transport: 85, 94
- Nucleotide Salvage Pathway: 81, 38
- Cofactor and Prosthetic Group Biosynthesis: 71, 58
- Alternate Carbon Metabolism: 65, 57
- Transport, extracellular: 37, 24
- Membrane Lipid Metabolism: 36, 6
- Transport, Outer Membrane Porin: 33, 1
- Inorganic Ion Transport and Metabolism: 26, 10
- Purine and Pyrimidine Biosynthesis: 25, 25
- Methionine Metabolism: 23, 11
- Arginine and proline metabolism: 20, 18
- Tyrosine, Tryptophan, and Phenylalanine Metabolism: 19, 21
- Amino acids and related molecules: 16, 13
- Glycolysis / Gluconeogenesis: 16, 26
- Reactions with no subsystem: 15, 12
- Valine, leucine, and isoleucine metabolism: 14, 9
- Lipopolysaccharide Biosynthesis / Recycling: 14, 1
- Threonine and Lysine Metabolism: 13, 14
- Folate Metabolism: 13, 9
- Nucleotides and nucleic acids: 12, 7
- Histidine metabolism: 11, 12
- Pyruvate metabolism: 10, 11
- Pentose phosphate pathway: 10, 10
- Transport, Outer Membrane: 9, 1
- Membrane Metabolism: 9, 0
- Glycine and Serine Metabolism: 8, 8
- 4 hydroxyphenylacetate catabolism: 7, 1
- Oxidative Phosphorylation: 7, 13
- Alanine and Aspartate Metabolism: 6, 9
- Cysteine Metabolism: 6, 7
- Sterol Biosynthesis: 6, 3
- Butanoate metabolism: 5, 2
- Citric Acid Cycle: 5, 4
- Carbohydrates and related molecules: 5, 6
- PHAs Metabolism: 4, 0
- Aromatic Compounds Degradation, Toluene Pathway: 4, 2
- Nucleotide Metabolism: 4, 4
- Murein Recycling: 4, 1
- Methylglyoxal Metabolism: 4, 6
- Pyrimidine metabolism: 4, 3
- Fatty Acid Metabolism: 4, 0
- Murein Biosynthesis: 4, 4
- 1 2 Propanediol Catabolism: 3, 2
- Central Metabolism: 3, 3
- Glycerolipid metabolism: 3, 6
- Starch and sucrose metabolism: 3, 3
- Aromatic Compound degradation: 3, 2
- Nitrogen metabolism: 3, 5
- Membrane bioenergetics: 3, 4
- Galactose metabolism: 3, 2
- Glutamate metabolism: 3, 4
- Anaplerotic Reactions: 3, 4
- Glycolysis: 2, 2
- TCA cycle: 2, 1
- Sulfur metabolism: 2, 0
- Lipid & Cell Wall Metabolism: 2, 1
- Purine metabolism: 2, 2
- Folate biosynthesis: 2, 3
- Polyprenyl Metabolism: 2, 1
- Phosphate and sulfur: 2, 1
- Energy Metabolism: 2, 0
- Glucan Metabolism: 2, 1
- Glyoxylate Metabolism: 2, 2
- Glyoxylate and dicarboxylate metabolism: 2, 2
- ATP-driven transport: 2, 6
- Mannitol Metabolism: 2, 1
- NAD Metabolism: 2, 2
- Biomass and maintenance functions: 2, 4
- Amino Acid Metabolism: 2, 2
- Glycine, serine, alanine, and threonine metabolism: 2, 1
- Xylan Metabolism: 2, 1
- Ubiquinone and other terpenoid-quinone biosynthesis: 1, 1
- Benzoate degradation: 1, 1
- Carbohydrate Metabolism: 1, 1
- Pyruvate Met: 1, 1
- Nucleotides: 1, 1
- Purine metabolism (De novo): 1, 2
- Redox Metabolism: 1, 1
- Phenylalanine, tyrosine and tryptophan biosynthesis: 1, 2
- ARG transport: 1, 1
- Cellulose Metabolism: 1, 0
- Alternate Carbon and Nitrogen source, Amines and Polyamines Metabolism: 1, 0
- Other Amino Acid Metabolism: 1, 1
- Phenylacetyl-CoA pathway: 1, 0
- Fatty acid synthesis: 1, 0
- Glycine, serine and threonine metabolism: 1, 0
- One carbon pool by folate: 1, 0
- Calvin cycle/Pentose phosphate pathway: 1, 0
- Glutathione metabolism: 1, 1
- Tyrosine metabolism: 1, 1
- Laminarine Metabolism: 1, 1
- Inositol phosphate metabolism: 1, 0
- Nicotinate and nicotinamide metabolism: 1, 1
- Nitrite metabolism: 1, 1
- Phenylalanine metabolism: 1, 0
- Propanoate metabolism: 1, 0
- Respiration: 1, 1
- Vitamins and Cofactor Biosynthesis: 1, 1
- Fructose and mannose metabolism: 1, 0
- Secondary transporters: 1, 1
- Alanine, aspartate and glutamate metabolism: 1, 0
- Oxidoreduction of electron transfer metabolites: 1, 0
- Cofactor and Prosthetic Group Metabolism: 1, 2
- Thiamine metabolism: 1, 1
- Tryptophan metabolism: 1, 2
- Aminosugar metabolism: 1, 1

Biomass reaction Biomass reaction: 0.000215957 10-Formyltetrahydrofolate + 0.497466 L-Alanine + 0.000215957 S-Adenosyl-L-methionine + 0.286451 L-Arginine + 0.233442 L-Asparagine + 0.233442 L-Aspartate + 52.4155 ATP + 0.00504062 Calcium + 0.00504062 Chloride + 0.000557809 Coenzyme A + 9.68419e-05 Co2+ + 0.129292 CTP + 0.000686609 Cu2+ + 0.0886878 L-Cysteine + 0.0253397 DATP + 0.0261638 DCTP + 0.0261638 DGTP + 0.0253397 DTTP + 0.000215957 Flavin adenine dinucleotide oxidized + 0.00650293 Fe2+ + 0.00756142 Fe3+ + 0.254849 L-Glutamine + 0.254849 L-Glutamate + 0.59329 Glycine + 0.208303 GTP + 47.0666 H2O + 0.0917461 L-Histidine + 0.281354 L-Isoleucine + 0.189029 Potassium + 0.436303 L-Leucine + 0.332324 L-Lysine + 0.148832 L-Methionine + 0.00840103 Magnesium + 0.000215957 5,10-Methylenetetrahydrofolate + 0.000669178 Mn2+ + 9.68419e-05 Menaquinol 8 + 0.00177318 Nicotinamide adenine dinucleotide + 0.000432883 Nicotinamide adenine dinucleotide phosphate + 0.179414 L-Phenylalanine + 0.214074 L-Proline + 0.000215957 Pyridoxal 5'-phosphate + 0.000215957 Riboflavin + 0.208977 L-Serine + 0.004201 Sulfate + 0.000215957 5,6,7,8-Tetrahydrofolate + 0.000215957 Thiamine diphosphate + 0.245675 L-Threonine + 0.0550478 L-Tryptophan + 0.133541 L-Tyrosine + 0.0968419 Undecaprenyl-diphospho-N-acetylmuramoyl-(N-acetylglucosamine)-L-ala-D-glu-meso-2,6-diaminopimeloyl-D-ala-D-ala + 0.139553 UTP + 0.409798 L-Valine + 0.000330231 Zinc => 52.2462 ADP + 52.2462 H+ + 52.242 Phosphate + 0.749462 Diphosphate